Ubiquinone biosynthesis in Stackebrandtia nassauensis DSM 44728

Genome GCF_000024545.1 (Actinomycetota); 6 of 9 orthologous groups present.

- UbiA, 4-hydroxybenzoate polyprenyltransferase (COG0382; EC 2.5.1.39): SNAS_RS04055 (WP_013016106.1, 311 aa)
- UbiD, 3-polyprenyl-4-hydroxybenzoate decarboxylase catalytic subunit (COG0043; EC 4.1.1.98): SNAS_RS04050 (WP_013016105.1, 485 aa)
- UbiX, 3-polyprenyl-4-hydroxybenzoate decarboxylase partner subunit (COG0163; EC 2.5.1.129): SNAS_RS04040 (WP_013016103.1, 213 aa)
- UbiH, 2-polyprenyl-6-methoxyphenol hydroxylase (COG0654; EC 1.14.13.240): SNAS_RS01490 (WP_013015586.1, 752 aa), SNAS_RS02020 (WP_013015692.1, 496 aa), SNAS_RS02965 (WP_013015884.1, 488 aa), SNAS_RS03695 (WP_013016033.1, 485 aa), SNAS_RS04150 (WP_013016125.1, 443 aa), SNAS_RS08255 (WP_013016947.1, 481 aa), SNAS_RS08475 (WP_013016989.1, 402 aa), SNAS_RS10495 (WP_013017394.1, 543 aa), SNAS_RS12380 (WP_013017767.1, 391 aa), SNAS_RS12445 (WP_013017779.1, 388 aa), SNAS_RS12960 (WP_013017881.1, 415 aa), SNAS_RS13255 (WP_013017938.1, 519 aa), SNAS_RS14815 (WP_013018248.1, 404 aa), SNAS_RS15870 (WP_013018458.1, 488 aa), SNAS_RS16245 (WP_013018534.1, 379 aa), SNAS_RS16865 (WP_013018656.1, 388 aa), SNAS_RS17375 (WP_013018758.1, 401 aa), SNAS_RS18630 (WP_013019005.1, 504 aa), SNAS_RS19010 (WP_013019081.1, 424 aa), SNAS_RS19200 (WP_013019118.1, 396 aa), SNAS_RS19415 (WP_013019160.1, 455 aa), SNAS_RS20045 (WP_013019286.1, 402 aa), SNAS_RS22630 (WP_013019796.1, 399 aa), SNAS_RS26305 (WP_013020524.1, 390 aa), SNAS_RS26415 (WP_013020546.1, 418 aa), SNAS_RS27490 (WP_013020759.1, 371 aa), SNAS_RS27625 (WP_013020785.1, 401 aa), SNAS_RS27665 (WP_013020793.1, 524 aa), SNAS_RS29180 (WP_013021097.1, 408 aa), SNAS_RS29330 (WP_052305186.1, 405 aa), SNAS_RS29850 (WP_013021229.1, 489 aa), SNAS_RS30505 (WP_013021359.1, 520 aa)
- AarF, Probable protein kinase of UbiI (COG0661): SNAS_RS04145 (WP_211207317.1, 658 aa), SNAS_RS21610 (WP_041625101.1, 445 aa)
- UbiG, 2-polyprenyl-6-hydroxyphenol methylase (COG2227; EC 2.1.1.222): SNAS_RS00735 (WP_013015438.1, 240 aa), SNAS_RS00965 (WP_013015482.1, 1914 aa), SNAS_RS04540 (WP_013016202.1, 535 aa), SNAS_RS09595 (WP_013017210.1, 268 aa), SNAS_RS14135 (WP_013018115.1, 275 aa), SNAS_RS14390 (WP_013018166.1, 223 aa), SNAS_RS19320 (WP_013019143.1, 243 aa), SNAS_RS20405 (WP_013019359.1, 265 aa), SNAS_RS20700 (WP_013019417.1, 279 aa), SNAS_RS21155 (WP_041626621.1, 257 aa), SNAS_RS24360 (WP_013020138.1, 252 aa), SNAS_RS24365 (WP_013020139.1, 218 aa)
Not found in this genome: UbiC (COG3161), COQ7 (COG2941), COQ4 (COG5031)
